Pathway: Glycosphingolipid biosynthesis - ganglio series - Pleuronectes platessa (European plaice)
KEGG pathway pplt00604
Organism: Pleuronectes platessa (European plaice) (Eukaryotes > Animals > Fishes > other Teleostei)
Derived from the reference map by orthology, which does not show that the pathway is active here.
Class: Metabolism > Glycan biosynthesis and metabolism

[Glycosphingolipid biosynthesis, ganglio series, LacCer => GT3 (module M00069, complete in this genome)]
Step 1: Lactosylceramide => GM3. CMP-N-acetylneuraminate + Lactosylceramide <=> CMP + GM3 (R05937, EC 2.4.3.9). Catalysed by lactosylceramide alpha-2,3-sialyltransferase (sialyltransferase 9): st3gal5 (128446498).
Step 2: GM3 => GD3. CMP-N-acetylneuraminate + GM3 <=> CMP + GD3 (R05940, EC 2.4.3.8). Catalysed by alpha-N-acetylneuraminate alpha-2,8-sialyltransferase (sialyltransferase 8A): 128428642.
Step 3: GD3 => GT3. CMP-N-acetylneuraminate + GD3 <=> CMP + GT3 (R05947, EC 2.4.3.8). Catalysed by alpha-N-acetyl-neuraminate alpha-2,8-sialyltransferase (sialyltransferase 8E): st8sia5 (128425083); alpha-N-acetylneuraminate alpha-2,8-sialyltransferase (sialyltransferase 8A): 128428642.

[Further reactions]
Lactosylceramide => GA2. UDP-N-acetyl-D-galactosamine + Lactosylceramide <=> UDP + GA2 (R05938, EC 2.4.1.92). Catalysed by (N-Acetylneuraminyl)-galactosylglucosylceramide N-acetylgalactosaminyltransferase: b4galnt1a (128441744), b4galnt1b (128452214).
GA2 => Asialo-GM1. UDP-D-galactose + GA2 <=> UDP + Asialo-GM1 (R05956, EC 2.4.1.62). Catalysed by ganglioside galactosyltransferase: b3galt4 (128442844).
Asialo-GM1 => GM1b. CMP-N-acetylneuraminate + Asialo-GM1 <=> CMP + GM1b (R05957, EC 2.4.3.2). Catalysed by beta-galactoside alpha-2,3-sialyltransferase (sialyltransferase 4A): 128462138; beta-galactoside alpha-2,3-sialyltransferase (sialyltransferase 4B): st3gal2 (128444072).
GM1b => GD1c. CMP-N-acetylneuraminate + GM1b <=> CMP + GD1c (R05958). Catalysed by alpha-N-acetyl-neuraminate alpha-2,8-sialyltransferase (sialyltransferase 8E): st8sia5.
GM1b => GD1a. CMP-N-acetylneuraminate + GM1b <=> CMP + GD1a (R05959, EC 2.4.3.7). Catalysed by N-acetylgalactosaminide alpha-2,6-sialyltransferase (sialyltransferase 7C): st6galnac3 (128454294); N-acetylgalactosaminide alpha-2,6-sialyltransferase (sialyltransferase 7D): st6galnac4 (128425173); N-acetylgalactosaminide alpha-2,6-sialyltransferase (sialyltransferase 7E): st6galnac5b (128448238), st6galnac5a (128454499); N-acetylgalactosaminide alpha-2,6-sialyltransferase (sialyltransferase 7F): st6galnac6 (128424536).
GM3 => GM2. UDP-N-acetyl-D-galactosamine + GM3 <=> UDP + GM2 (R05939, EC 2.4.1.92). Catalysed by (N-Acetylneuraminyl)-galactosylglucosylceramide N-acetylgalactosaminyltransferase: b4galnt1a, b4galnt1b.
GM2 => GM1. UDP-D-galactose + GM2 <=> UDP + GM1 (R05941, EC 2.4.1.62). Catalysed by ganglioside galactosyltransferase: b3galt4.
GM1 => GD1a. CMP-N-acetylneuraminate + GM1 <=> CMP + GD1a (R05942, EC 2.4.3.2). Catalysed by beta-galactoside alpha-2,3-sialyltransferase (sialyltransferase 4A): 128462138; beta-galactoside alpha-2,3-sialyltransferase (sialyltransferase 4B): st3gal2.
GD1a => GT1a. CMP-N-acetylneuraminate + GD1a <=> CMP + GT1a (R05943, EC 2.4.3.-). Catalysed by alpha-N-acetyl-neuraminate alpha-2,8-sialyltransferase (sialyltransferase 8E): st8sia5.
GD1a => GT1aalpha. CMP-N-acetylneuraminate + GD1a <=> CMP + GT1aalpha (R05945). Catalysed by N-acetylgalactosaminide alpha-2,6-sialyltransferase (sialyltransferase 7F): st6galnac6.
GM1 => GM2. GM1 + H2O <=> GM2 + D-Galactose (R06010, EC 3.2.1.23). Catalysed by beta-galactosidase: glb1 (128436560).
GM2 => GM3. GM2 + H2O <=> GM3 + N-Acetyl-D-galactosamine (R06004, EC 3.2.1.52). Catalysed by hexosaminidase: hexb (128424545).
GD3 => GD2. UDP-N-acetyl-D-galactosamine + GD3 <=> UDP + GD2 (R05946, EC 2.4.1.92). Catalysed by (N-Acetylneuraminyl)-galactosylglucosylceramide N-acetylgalactosaminyltransferase: b4galnt1a, b4galnt1b.
GD2 => GD1b. UDP-D-galactose + GD2 <=> UDP + GD1b (R05948, EC 2.4.1.62). Catalysed by ganglioside galactosyltransferase: b3galt4.
GD1b => GT1b. CMP-N-acetylneuraminate + GD1b <=> CMP + GT1b (R05949, EC 2.4.3.2). Catalysed by beta-galactoside alpha-2,3-sialyltransferase (sialyltransferase 4A): 128462138; beta-galactoside alpha-2,3-sialyltransferase (sialyltransferase 4B): st3gal2.
GT1b => GQ1b. CMP-N-acetylneuraminate + GT1b <=> CMP + GQ1b (R05950, EC 2.4.99.-). Catalysed by alpha-N-acetyl-neuraminate alpha-2,8-sialyltransferase (sialyltransferase 8E): st8sia5.
GT1b => GQ1balpha. CMP-N-acetylneuraminate + GT1b <=> CMP + GQ1balpha (R05951). Catalysed by N-acetylgalactosaminide alpha-2,6-sialyltransferase (sialyltransferase 7F): st6galnac6.
GT3 => GT2. UDP-N-acetyl-D-galactosamine + GT3 <=> UDP + GT2 (R05952, EC 2.4.1.92). Catalysed by (N-Acetylneuraminyl)-galactosylglucosylceramide N-acetylgalactosaminyltransferase: b4galnt1a, b4galnt1b.
GT2 => GT1c. UDP-D-galactose + GT2 <=> UDP + GT1c (R05953, EC 2.4.1.62). Catalysed by ganglioside galactosyltransferase: b3galt4.

[Other genes on the map]
slc33a1 (128439951): MFS transporter, PAT family, solute carrier family 33 (acetyl-CoA transportor), member 1 [K03372; EC 2.3.1.-]

[Modules complete in this genome]
Glycosphingolipid biosynthesis, ganglio series, LacCer => GT3 (M00069)
